# External stimuli response > temperature > heat response > cytosolic chaperone (Hsp101)

Organism: Cucumis sativus
Source: MapMan bin assignment (MapMan store resource 536)

Genes assigned to this bin (1):
- csav3_1g005900

Identifier: 26.4.2.3
Parent bin: External stimuli response > temperature > heat response
